Organism: Ectopseudomonas guguanensis. Proteins placed by automatic annotation (unreviewed entries).

Member: D-alanine--D-alanine ligase (EC 6.3.2.4). Genes: ddl (SAMN05216213_102132, A0A1H0MMB4)
  2 D-alanine + ATP = D-alanyl-D-alanine + ADP + phosphate + H(+) [RHEA:11224]
Member: UDP-N-acetylmuramate dehydrogenase (EC 1.3.1.98). Genes: murB (SAMN05216213_101216, A0A1H0K7V0)
  UDP-N-acetyl-alpha-D-muramate + NADP(+) = UDP-N-acetyl-3-O-(1-carboxyvinyl)-alpha-D-glucosamine + NADPH + H(+) [RHEA:12248]
Member: glutamate racemase (EC 5.1.1.3). Genes: murI (SAMN05216213_10218, A0A1H0M7T9)
  L-glutamate = D-glutamate [RHEA:12813]
Member: UDP-N-acetylmuramoyl-L-alanine--D-glutamate ligase (EC 6.3.2.9). Genes: murD (SAMN05216213_102136, A0A1H0MMU5)
  UDP-N-acetyl-alpha-D-muramoyl-L-alanine + D-glutamate + ATP = UDP-N-acetyl-alpha-D-muramoyl-L-alanyl-D-glutamate + ADP + phosphate + H(+) [RHEA:16429]
Member: UDP-N-acetylglucosamine 1-carboxyvinyltransferase (EC 2.5.1.7). Genes: murA (SAMN05216213_102175, A0A1H0MSZ7)
  phosphoenolpyruvate + UDP-N-acetyl-alpha-D-glucosamine = UDP-N-acetyl-3-O-(1-carboxyvinyl)-alpha-D-glucosamine + phosphate [RHEA:18681]
Member: UDP-N-acetylmuramate--L-alanine ligase (EC 6.3.2.8). Genes: murC (SAMN05216213_102133, A0A1H0MN06)
  UDP-N-acetyl-alpha-D-muramate + L-alanine + ATP = UDP-N-acetyl-alpha-D-muramoyl-L-alanine + ADP + phosphate + H(+) [RHEA:23372]
Member: UDP-N-acetylmuramoyl-L-alanyl-D-glutamate--2,6-diaminopimelate ligase (EC 6.3.2.13). Genes: murE (SAMN05216213_102139, A0A1H0MND6)
  UDP-N-acetyl-alpha-D-muramoyl-L-alanyl-D-glutamate + meso-2,6-diaminopimelate + ATP = UDP-N-acetyl-alpha-D-muramoyl-L-alanyl-gamma-D-glutamyl-meso-2,6-diaminopimelate + ADP + phosphate + H(+) [RHEA:23676]
Member: peptidoglycan glycosyltransferase (EC 2.4.99.28). Genes: ftsW (SAMN05216213_102135, A0A1H0MMT4), SAMN05216213_102320 (A0A1H0NFE4), mtgA (SAMN05216213_104110, A0A1H0TB25), SAMN05216213_105209 (A0A1H0V717), mrdB (SAMN05216213_112167, A0A1H0XD04), SAMN05216213_12211 (A0A1H0XI03)
  [GlcNAc-(1->4)-Mur2Ac(oyl-L-Ala-gamma-D-Glu-L-Lys-D-Ala-D-Ala)](n)-di-trans,octa-cis-undecaprenyl diphosphate + beta-D-GlcNAc-(1->4)-Mur2Ac(oyl-L-Ala-gamma-D-Glu-L-Lys-D-Ala-D-Ala)-di-trans,octa-cis-undecaprenyl diphosphate = [GlcNAc-(1->4)-Mur2Ac(oyl-L-Ala-gamma-D-Glu-L-Lys-D-Ala-D-Ala)](n+1)-di-trans,octa-cis-undecaprenyl diphosphate + di-trans,octa-cis-undecaprenyl diphosphate + H(+) [RHEA:23708]
Member: UDP-N-acetylmuramoyl-tripeptide--D-alanyl-D-alanine ligase (EC 6.3.2.10). Genes: murF (SAMN05216213_102138, A0A1H0MMZ7)
  D-alanyl-D-alanine + UDP-N-acetyl-alpha-D-muramoyl-L-alanyl-gamma-D-glutamyl-meso-2,6-diaminopimelate + ATP = UDP-N-acetyl-alpha-D-muramoyl-L-alanyl-gamma-D-glutamyl-meso-2,6-diaminopimeloyl-D-alanyl-D-alanine + ADP + phosphate + H(+) [RHEA:28374]
Member: phospho-N-acetylmuramoyl-pentapeptide-transferase (EC 2.7.8.13). Genes: mraY (SAMN05216213_102137, A0A1H0MMY5)
  UDP-N-acetyl-alpha-D-muramoyl-L-alanyl-gamma-D-glutamyl-meso-2,6-diaminopimeloyl-D-alanyl-D-alanine + di-trans,octa-cis-undecaprenyl phosphate = di-trans,octa-cis-undecaprenyl diphospho-N-acetyl-alpha-D-muramoyl-L-alanyl-D-glutamyl-meso-2,6-diaminopimeloyl-D-alanyl-D-alanine + UMP [RHEA:28386]
Member: undecaprenyldiphospho-muramoylpentapeptide beta-N-acetylglucosaminyltransferase (EC 2.4.1.227). Genes: murG (SAMN05216213_102134, A0A1H0MML9)
  di-trans,octa-cis-undecaprenyl diphospho-N-acetyl-alpha-D-muramoyl-L-alanyl-D-glutamyl-meso-2,6-diaminopimeloyl-D-alanyl-D-alanine + UDP-N-acetyl-alpha-D-glucosamine = di-trans,octa-cis-undecaprenyl diphospho-[N-acetyl-alpha-D-glucosaminyl-(1->4)]-N-acetyl-alpha-D-muramoyl-L-alanyl-D-glutamyl-meso-2,6-diaminopimeloyl-D-alanyl-D-alanine + UDP + H(+) [RHEA:31227]
Other members. Genes: SAMN05216213_101245 (A0A1H0KBC5), murJ (SAMN05216213_102104, A0A1H0MIZ8), ftsI (SAMN05216213_102140, A0A1H0MN28), SAMN05216213_102377 (A0A1H0NP54), SAMN05216213_109125 (A0A1H0X408), SAMN05216213_112170 (A0A1H0XCJ0), mrdA (SAMN05216213_112166, A0A1H0XCJ3), SAMN05216213_11357 (A0A1H0XDS9)

Pathway: peptidoglycan biosynthesis (cell wall biogenesis) in Ectopseudomonas guguanensis.
